A KEGG organism pathway
Organism: Trypanosoma brucei brucei (Eukaryotes > Protists > Euglenozoa > Kinetoplasts)
Derived from the reference map by orthology, which does not show that the pathway is active here.

Reactions:
- 1D-myo-Inositol 3-phosphate => myo-Inositol. 1D-myo-Inositol 3-phosphate + H2O <=> myo-Inositol + Orthophosphate (R01187, EC 3.1.3.25). Catalysed by myo-inositol-1(or 4)-monophosphatase: Tb927.5.2690.
- myo-Inositol + CDP-diacylglycerol => 1-Phosphatidyl-D-myo-inositol. CDP-diacylglycerol + myo-Inositol <=> CMP + 1-Phosphatidyl-D-myo-inositol (R01802, EC 2.7.8.11). Catalysed by CDP-diacylglycerol--inositol 3-phosphatidyltransferase: Tb09.160.0530.
- 1-Phosphatidyl-D-myo-inositol => 1,2-Diacyl-sn-glycerol + Inositol 1-phosphate. 1-Phosphatidyl-D-myo-inositol + H2O <=> Inositol 1-phosphate + 1,2-Diacyl-sn-glycerol (R03332, EC 3.1.4.11). Catalysed by phosphatidylinositol phospholipase C, delta: Tb11.02.3780.
- Inositol 1-phosphate => myo-Inositol. Inositol 1-phosphate + H2O <=> myo-Inositol + Orthophosphate (R01185, EC 3.1.3.25). Catalysed by myo-inositol-1(or 4)-monophosphatase: Tb927.5.2690.
- Phosphatidate => CDP-diacylglycerol. CTP + Phosphatidate <=> Diphosphate + CDP-diacylglycerol (R01799, EC 2.7.7.41). Catalysed by phosphatidate cytidylyltransferase: Tb927.7.220.
- 1-Phosphatidyl-D-myo-inositol => 1-Phosphatidyl-1D-myo-inositol 4-phosphate. ATP + 1-Phosphatidyl-D-myo-inositol <=> ADP + 1-Phosphatidyl-1D-myo-inositol 4-phosphate (R03361, EC 2.7.1.67). Catalysed by phosphatidylinositol 4-kinase A: Tb927.3.4020; phosphatidylinositol 4-kinase B: Tb927.4.1140.
- 1-Phosphatidyl-1D-myo-inositol 4-phosphate => 1-Phosphatidyl-D-myo-inositol 4,5-bisphosphate. ATP + 1-Phosphatidyl-1D-myo-inositol 4-phosphate <=> ADP + 1-Phosphatidyl-D-myo-inositol 4,5-bisphosphate (R03469, EC 2.7.1.68). Catalysed by 1-phosphatidylinositol-4-phosphate 5-kinase: Tb927.4.1620.
- 1-Phosphatidyl-D-myo-inositol 4,5-bisphosphate => D-myo-Inositol 1,4,5-trisphosphate + 1,2-Diacyl-sn-glycerol. 1-Phosphatidyl-D-myo-inositol 4,5-bisphosphate + H2O <=> D-myo-Inositol 1,4,5-trisphosphate + 1,2-Diacyl-sn-glycerol (R03435, EC 3.1.4.11). Catalysed by phosphatidylinositol phospholipase C, delta: Tb11.02.3780.
- D-myo-Inositol 1,4,5-trisphosphate => 1D-myo-Inositol 1,4-bisphosphate. D-myo-Inositol 1,4,5-trisphosphate + H2O <=> 1D-myo-Inositol 1,4-bisphosphate + Orthophosphate (R03394, EC 3.1.3.56). Catalysed by inositol polyphosphate 5-phosphatase INPP5A: Tb11.02.4140.
- 1D-myo-Inositol 1,4-bisphosphate => myo-Inositol 4-phosphate. 1D-myo-Inositol 1,3,4-trisphosphate + H2O <=> D-myo-Inositol 3,4-bisphosphate + Orthophosphate (R03427, EC 3.1.3.57). Catalysed by inositol polyphosphate 1-phosphatase: Tb927.8.7170.
- myo-Inositol 4-phosphate => myo-Inositol. myo-Inositol 4-phosphate + H2O <=> myo-Inositol + Orthophosphate (R01186, EC 3.1.3.25). Catalysed by myo-inositol-1(or 4)-monophosphatase: Tb927.5.2690.
- 1D-myo-Inositol 1,3,4,5-tetrakisphosphate => 1D-myo-Inositol 1,3,4-trisphosphate. 1D-myo-Inositol 1,3,4,5-tetrakisphosphate + H2O <=> 1D-myo-Inositol 1,3,4-trisphosphate + Orthophosphate (R03430, EC 3.1.3.56). Catalysed by inositol polyphosphate 5-phosphatase INPP5A: Tb11.02.4140.
- 1D-myo-Inositol 1,3,4-trisphosphate => D-myo-Inositol 3,4-bisphosphate. 1D-myo-Inositol 1,4-bisphosphate + H2O <=> myo-Inositol 4-phosphate + Orthophosphate (R03393, EC 3.1.3.57). Catalysed by inositol polyphosphate 1-phosphatase: Tb927.8.7170.
- 1-Diphosinositol pentakisphosphate => 1D-myo-Inositol 1,5-bis(diphosphate) 2,3,4,6-tetrakisphosphate. ATP + 1-Diphosinositol pentakisphosphate <=> ADP + 1D-myo-Inositol 1,5-bis(diphosphate) 2,3,4,6-tetrakisphosphate (R10548, EC 2.7.4.21). Catalysed by inositol-hexakisphosphate 5-kinase: Tb927.7.4400.
- Phytic acid => 5-PP-InsP5. ATP + Phytic acid <=> ADP + 5-PP-InsP5 (R09087, EC 2.7.4.21). Catalysed by inositol-hexakisphosphate 5-kinase: Tb927.7.4400.
- 1-Phosphatidyl-D-myo-inositol 4,5-bisphosphate => 1-Phosphatidyl-1D-myo-inositol 4-phosphate. 1-Phosphatidyl-D-myo-inositol 4,5-bisphosphate + H2O <=> 1-Phosphatidyl-1D-myo-inositol 4-phosphate + Orthophosphate (R04404, EC 3.1.3.36). Catalysed by inositol polyphosphate 5-phosphatase INPP5B/F: Tb09.160.4180.
- 1-Phosphatidyl-D-myo-inositol => 1-Phosphatidyl-1D-myo-inositol 3-phosphate. ATP + 1-Phosphatidyl-D-myo-inositol <=> ADP + 1-Phosphatidyl-1D-myo-inositol 3-phosphate (R03362, EC 2.7.1.137). Catalysed by phosphatidylinositol 3-kinase: Tb927.8.6210, TB927.1.1930.
- 1-Phosphatidyl-1D-myo-inositol 3-phosphate => 1-Phosphatidyl-1D-myo-inositol 3,5-bisphosphate. ATP + 1-Phosphatidyl-1D-myo-inositol 3-phosphate <=> ADP + 1-Phosphatidyl-1D-myo-inositol 3,5-bisphosphate (R05802, EC 2.7.1.150). Catalysed by 1-phosphatidylinositol-3-phosphate 5-kinase: Tb11.47.0002.
- Phosphatidylinositol-3,4,5-trisphosphate => 1-Phosphatidyl-1D-myo-inositol 3,4-bisphosphate. Phosphatidylinositol-3,4,5-trisphosphate + H2O <=> 1-Phosphatidyl-1D-myo-inositol 3,4-bisphosphate + Orthophosphate (R09827, EC 3.1.3.36). Catalysed by inositol polyphosphate 5-phosphatase INPP5B/F: Tb09.160.4180.
- 1-Phosphatidyl-1D-myo-inositol 4-phosphate => 1,2-Diacyl-sn-glycerol + 1D-myo-Inositol 1,4-bisphosphate. 1-Phosphatidyl-1D-myo-inositol 4-phosphate + H2O <=> 1D-myo-Inositol 1,4-bisphosphate + 1,2-Diacyl-sn-glycerol (R10952, EC 3.1.4.11). Catalysed by phosphatidylinositol phospholipase C, delta: Tb11.02.3780.
- 1-Phosphatidyl-D-myo-inositol => 1-Phosphatidyl-1D-myo-inositol 5-phosphate. ATP + 1-Phosphatidyl-D-myo-inositol <=> ADP + 1-Phosphatidyl-1D-myo-inositol 5-phosphate (R10951, EC 2.7.1.150). Catalysed by 1-phosphatidylinositol-3-phosphate 5-kinase: Tb11.47.0002.

Other genes on the map:
- Tb927.8.2770: hypothetical protein, conserved [K04958]
- Tb11.01.4621: calmodulin [K02183]
- Tb09.211.2540: calmodulin-like protein, putative [K02183]
- Tb11.02.5800: calmodulin, putative [K02183]
- Tb11.01.4624: calmodulin [K02183]
- Tb11.01.4623: calmodulin [K02183]
- Tb11.01.4622: calmodulin [K02183]
- Tb11.02.1160: calmodulin, putative [K02183]

This pathway is Phosphatidylinositol signaling system - Trypanosoma brucei brucei.
KEGG pathway tbr04070
Class: Environmental Information Processing > Signal transduction
